Reactions with no subsystem in Bacillus ndiopicus
Subsystem of EMBL GEMs Bacillus ndiopicus, a genome-scale metabolic model of Bacillus ndiopicus. It holds 18 reactions and 16 genes.

reaction | equation | compartment | EC | gene rule | PMID
Arsenate reductase (thioredoxin) | Arsenate + Reduced thioredoxin -> Arsenite + H2O + Oxidized thioredoxin | cytosol | 1.20.4.4 | - | -
3 hydroxyacyl CoA dehydratase  3 hydroxydodecanoyl CoA | (S)-3-Hydroxydodecanoyl-CoA <-> H2O + Trans Dodec 2 enoyl CoA | cytosol | - | WP_042474861.1 or WP_042476593.1 | -
NAD(P)H-flavin oxidoreductase | Reduced FMN + Nicotinamide adenine dinucleotide phosphate -> FMN + H+ + Nicotinamide adenine dinucleotide phosphate - reduced | cytosol | 1.5.1.39 | WP_042470578.1 or WP_042473214.1 | -
Glutathione peroxidase | Oxidized glutathione + 2 H2O <-> 2 Reduced glutathione + Hydrogen peroxide | extracellular space | - | WP_042473837.1 | -
3 hydroxyacyl CoA dehydrogenase  acetoacetyl CoA | Acetoacetyl-CoA + H+ + Nicotinamide adenine dinucleotide - reduced <-> Nicotinamide adenine dinucleotide + S 3 Hydroxybutyryl CoA | cytosol | - | WP_042470777.1 or WP_042476211.1 | -
3 hydroxyacyl CoA dehydratase  3 hydroxybutanoyl CoA | S 3 Hydroxybutyryl CoA <-> Crotonoyl-CoA + H2O | cytosol | - | WP_042474861.1 or WP_042476593.1 | -
Hydroxymethylglutaryl CoA synthase (ir) | Acetoacetyl-CoA + Acetyl-CoA + H2O -> Coenzyme A + H+ + Hydroxymethylglutaryl CoA | cytosol | 2.3.3.10 | - | -
IMP cyclohydrolase | 5-Formamido-1-(5-phospho-D-ribosyl)imidazole-4-carboxamide -> H2O + IMP | cytosol | 3.5.4.10 | WP_042478752.1 | -
Acetohydroxy acid isomeroreductase | (S)-2-Acetolactate + H+ + Nicotinamide adenine dinucleotide phosphate - reduced -> (R)-2,3-Dihydroxy-3-methylbutanoate + Nicotinamide adenine dinucleotide phosphate | cytosol | 1.1.1.86 | WP_042473092.1 | -
Nicotinate phosphoribosyltransferase | Nicotinate D-ribonucleotide + Diphosphate <-> H+ + Nicotinate + 5-Phospho-alpha-D-ribose 1-diphosphate | cytosol | - | WP_042479161.1 | -
Phosphoglycerate kinase | 3-Phospho-D-glyceroyl phosphate + ADP <-> 3-Phospho-D-glycerate + ATP | cytosol | - | WP_042476524.1 | -
Phosphoglycerate mutase | 3-Phospho-D-glycerate <-> D-Glycerate 2-phosphate | cytosol | 5.4.2.12 | WP_042476519.1 or WP_042479270.1 | -
SCYSSL | 2 Reduced glutathione + S-Sulfo-L-cysteine <-> L-Cysteine + Oxidized glutathione + H+ + Sulfite | cytosol | - | - | -
O succinylhomoserine lyase  L cysteine | L-Cysteine + O-Succinyl-L-homoserine -> H+ + Succinate + L Cystathionine | cytosol | - | WP_042473116.1 | -
Cystathionine b lyase | H2O + L Cystathionine -> L-Homocysteine + Ammonium + Pyruvate | cytosol | - | WP_042473118.1 | -
Biomass reaction | 0.000215957 10-Formyltetrahydrofolate + 0.497466 L-Alanine + 0.000215957 S-Adenosyl-L-methionine + 0.286451 L-Arginine + 0.233442 L-Asparagine + 0.233442 L-Aspartate + 52.4155 ATP + 0.00504062 Calcium + 0.00504062 Chloride + 0.000557809 Coenzyme A + 9.68419e-05 Co2+ + 0.129292 CTP + 0.000686609 Cu2+ + 0.0886878 L-Cysteine + 0.0253397 DATP + 0.0261638 DCTP + 0.0261638 DGTP + 0.0253397 DTTP + 0.000215957 Flavin adenine dinucleotide oxidized + 0.00650293 Fe2+ + 0.00756142 Fe3+ + 0.254849 L-Glutamine + 0.254849 L-Glutamate + 0.59329 Glycine + 0.208303 GTP + 47.0666 H2O + 0.0917461 L-Histidine + 0.281354 L-Isoleucine + 0.189029 Potassium + 0.436303 L-Leucine + 0.332324 L-Lysine + 0.148832 L-Methionine + 0.00840103 Magnesium + 0.000215957 5,10-Methylenetetrahydrofolate + 0.000669178 Mn2+ + 9.68419e-05 Menaquinol 8 + 0.00177318 Nicotinamide adenine dinucleotide + 0.000432883 Nicotinamide adenine dinucleotide phosphate + 0.179414 L-Phenylalanine + 0.214074 L-Proline + 0.000215957 Pyridoxal 5'-phosphate + 0.000215957 Riboflavin + 0.208977 L-Serine + 0.004201 Sulfate + 0.000215957 5,6,7,8-Tetrahydrofolate + 0.000215957 Thiamine diphosphate + 0.245675 L-Threonine + 0.0550478 L-Tryptophan + 0.133541 L-Tyrosine + 0.0968419 Undecaprenyl-diphospho-N-acetylmuramoyl-(N-acetylglucosamine)-L-ala-D-glu-meso-2,6-diaminopimeloyl-D-ala-D-ala + 0.139553 UTP + 0.409798 L-Valine + 0.000330231 Zinc -> 52.2462 ADP + 52.2462 H+ + 52.242 Phosphate + 0.749462 Diphosphate | cytosol | - | - | -
Cysteine transaminase irreversible | L-Glutamate + Mercaptopyruvate -> 2-Oxoglutarate + L-Cysteine | cytosol | 2.6.1.3 | - | -
LL-diaminopimelate aminotransferase | LL-2,6-Diaminoheptanedioate + 2-Oxoglutarate -> L-Glutamate + H+ + H2O + 2,3,4,5-Tetrahydrodipicolinate | cytosol | 2.6.1.83 | WP_042472590.1 | -